One carbon pool by folate - Azotobacter vinelandii DJ
KEGG pathway avn00670
Organism: Azotobacter vinelandii DJ (Prokaryotes > Bacteria > other Gammaproteobacteria > Azotobacter)
Genes are placed on KEGG's reference pathway by orthology. The organism may not use every step.
Class: Metabolism > Metabolism of cofactors and vitamins

[C1-unit interconversion, prokaryotes (module M00140, partly present)]
1) Tetrahydrofolate <=> 5,10-Methylenetetrahydrofolate. 5,10-Methylenetetrahydrofolate + Glycine + H2O <=> Tetrahydrofolate + L-Serine (R00945, EC 2.1.2.1). Catalysed by glycine hydroxymethyltransferase: glyA (Avin_40970).
2) 5,10-Methylenetetrahydrofolate <=> 5,10-Methenyltetrahydrofolate. 5,10-Methylenetetrahydrofolate + NADP+ <=> 5,10-Methenyltetrahydrofolate + NADPH (R01220, EC 1.5.1.5). Catalysed by methylenetetrahydrofolate dehydrogenase (NADP+) / methenyltetrahydrofolate cyclohydrolase: folD (Avin_23540).
3) 5,10-Methenyltetrahydrofolate <=> 10-Formyltetrahydrofolate. 5,10-Methenyltetrahydrofolate + H2O <=> 10-Formyltetrahydrofolate + H+ (R01655, EC 3.5.4.9). Catalysed by methylenetetrahydrofolate dehydrogenase (NADP+) / methenyltetrahydrofolate cyclohydrolase: folD.
4) 10-Formyltetrahydrofolate <=> Tetrahydrofolate. Reaction R00943. No gene is listed for this step.

[Further reactions]
5-Methyltetrahydrofolate <=> Tetrahydrofolate. 5-Methyltetrahydrofolate + L-Homocysteine <=> Tetrahydrofolate + L-Methionine (R00946, EC 2.1.1.13). Catalysed by 5-methyltetrahydrofolate--homocysteine methyltransferase: metH (Avin_29240).
Tetrahydrofolate <=> 5,10-Methylenetetrahydrofolate. [Protein]-S8-aminomethyldihydrolipoyllysine + Tetrahydrofolate <=> Dihydrolipoylprotein + 5,10-Methylenetetrahydrofolate + Ammonia (R04125, EC 2.1.2.10). Catalysed by glycine cleavage system T protein (aminomethyltransferase): gcvT3 (Avin_26050), gcvT (Avin_47280), gcvT2 (Avin_31840).
5,10-Methylenetetrahydrofolate <=> Dihydrofolate. dUMP + 5,10-Methylenetetrahydrofolate <=> Dihydrofolate + dTMP (R02101, EC 2.1.1.45). Catalysed by thymidylate synthase: thyA (Avin_48170).
Dihydrofolate <=> Tetrahydrofolate. Tetrahydrofolate + NAD+ <=> Dihydrofolate + NADH + H+ (R00936, EC 1.5.1.3). Catalysed by dihydrofolate reductase: Avin_48110; dihydromonapterin reductase / dihydrofolate reductase: Avin_10270.
Dihydrofolate <=> Tetrahydrofolate. Tetrahydrofolate + NADP+ <=> Dihydrofolate + NADPH + H+ (R00939, EC 1.5.1.3). Catalysed by dihydrofolate reductase: Avin_48110; dihydromonapterin reductase / dihydrofolate reductase: Avin_10270.
5,10-Methylenetetrahydrofolate => 5-Methyltetrahydrofolate. 5-Methyltetrahydrofolate + NAD+ <=> 5,10-Methylenetetrahydrofolate + NADH + H+ (R07168, EC 1.5.1.54). Catalysed by methylenetetrahydrofolate reductase (NADH): metF (Avin_03550).
5,10-Methenyltetrahydrofolate => Folinic acid. Folinic acid <=> 5,10-Methenyltetrahydrofolate + H2O (R02300, EC 2.1.2.10). Catalysed by glycine cleavage system T protein (aminomethyltransferase): gcvT3, gcvT, gcvT2.
Folinic acid => 5,10-Methenyltetrahydrofolate. ATP + Folinic acid + H+ <=> ADP + Orthophosphate + 5,10-Methenyltetrahydrofolate (R02301, EC 6.3.3.2). Catalysed by 5-formyltetrahydrofolate cyclo-ligase: Avin_47370.
5,10-Methenyltetrahydrofolate => Tetrahydrofolate. 5'-Phosphoribosylglycinamide + 5,10-Methenyltetrahydrofolate + H2O <=> 5'-Phosphoribosyl-N-formylglycinamide + Tetrahydrofolate (R04326, EC 2.1.2.2). Catalysed by phosphoribosylglycinamide formyltransferase 1: purN (Avin_36900).
10-Formyltetrahydrofolate => Tetrahydrofolate. 10-Formyltetrahydrofolate + H2O <=> Formate + Tetrahydrofolate (R00944, EC 3.5.1.10). Catalysed by formyltetrahydrofolate deformylase: purU (Avin_38280).
10-Formyltetrahydrofolate => Tetrahydrofolate. L-Methionyl-tRNA + 10-Formyltetrahydrofolate <=> Tetrahydrofolate + N-Formylmethionyl-tRNA (R03940, EC 2.1.2.9). Catalysed by methionyl-tRNA formyltransferase: fmt (Avin_00160).
10-Formyltetrahydrofolate <=> Tetrahydrofolate. 10-Formyltetrahydrofolate + 5'-Phosphoribosylglycinamide <=> Tetrahydrofolate + 5'-Phosphoribosyl-N-formylglycinamide (R04325, EC 2.1.2.2). Catalysed by phosphoribosylglycinamide formyltransferase 1: purN.
10-Formyltetrahydrofolate <=> Tetrahydrofolate. 10-Formyltetrahydrofolate + 1-(5'-Phosphoribosyl)-5-amino-4-imidazolecarboxamide <=> Tetrahydrofolate + 1-(5'-Phosphoribosyl)-5-formamido-4-imidazolecarboxamide (R04560, EC 2.1.2.3). Catalysed by phosphoribosylaminoimidazolecarboxamide formyltransferase / IMP cyclohydrolase: purH (Avin_06890).
Folate => Tetrahydrofolate. Tetrahydrofolate + 2 NAD+ <=> Folate + 2 NADH + 2 H+ (R00937, EC 1.5.1.3). Catalysed by dihydrofolate reductase: Avin_48110.
Folate => Tetrahydrofolate. Tetrahydrofolate + 2 NADP+ <=> Folate + 2 NADPH + 2 H+ (R00940, EC 1.5.1.3). Catalysed by dihydrofolate reductase: Avin_48110.
Folate <=> Dihydrofolate. Dihydrofolate + NAD+ <=> Folate + NADH + H+ (R02235, EC 1.5.1.3). Catalysed by dihydrofolate reductase: Avin_48110.
Folate <=> Dihydrofolate. Dihydrofolate + NADP+ <=> Folate + NADPH + H+ (R02236, EC 1.5.1.3). Catalysed by dihydrofolate reductase: Avin_48110.

[Modules complete in this genome]
Tetrahydrofolate biosynthesis, GTP => THF (M00126)
Glycine cleavage system (M00621)
